Organism: Heterorhabditis bacteriophora. Proteins placed by automatic annotation (unreviewed entries).

Sub-pathway: AMP from adenosine
Step 1 of 1: adenosine kinase (EC 2.7.1.20). Genes: A0A1I7W9W7
  adenosine + ATP = AMP + ADP + H(+) [RHEA:20824]

Pathway: AMP biosynthesis via salvage pathway (purine metabolism) in Heterorhabditis bacteriophora.
